AGORA2 Tetragenococcus koreensis NBRC 106072, a genome-scale metabolic model of Tetragenococcus koreensis NBRC 106072: subsystems with one or two reactions

1. L-arabinitol:NADP oxidoreductase, EC 1.1.1.21
   L-arabinitol + NADP+ ⇌ L-arabinose + H+ + NADPH  (cytosol)
   Genes: Tetragenococcus_koreensis_NBRC_106072__.RAST.CDS.1605 or Tetragenococcus_koreensis_NBRC_106072__.RAST.CDS.1092 or Tetragenococcus_koreensis_NBRC_106072__.RAST.CDS.1161 or Tetragenococcus_koreensis_NBRC_106072__.RAST.CDS.1621 or Tetragenococcus_koreensis_NBRC_106072__.RAST.CDS.706 or Tetragenococcus_koreensis_NBRC_106072__.RAST.CDS.1604 or Tetragenococcus_koreensis_NBRC_106072__.RAST.CDS.1553 or Tetragenococcus_koreensis_NBRC_106072__.RAST.CDS.260 or Tetragenococcus_koreensis_NBRC_106072__.RAST.CDS.1619
2. xylose isomerase, EC 5.3.1.5
   aldehydo-D-xylose ⇌ D-xylulose  (cytosol)
   Genes: Tetragenococcus_koreensis_NBRC_106072__.RAST.CDS.1887
Subsystem: Pentose and glucuronate interconversions

1. Acetyl Coenzyme A Acp Transacylase, EC 2.3.1.38
   acyl carrier protein + Acetyl-CoA ⇌ Acetyl-ACP + CoA  (cytosol)
   Genes: Tetragenococcus_koreensis_NBRC_106072__.RAST.CDS.518 and Tetragenococcus_koreensis_NBRC_106072__.RAST.CDS.522
2. Malonyl Coenzyme A-Acp Transacylase, EC 2.3.1.85
   acyl carrier protein + Malonyl-CoA ⇌ CoA + Malonyl-[acyl-carrier protein]  (cytosol)
   Genes: Tetragenococcus_koreensis_NBRC_106072__.RAST.CDS.520
Subsystem: Fatty acid oxidation

1. biotin-carboxyl-carrier-protein:carbon-dioxide ligase (ADP-forming)
   Holocarboxylase (biotin covalent bound to Lys residue of apoC) + ATP + Bicarbonate → ADP + Carboxybiotin-carboxyl-carrier protein + H+ + phosphate  (cytosol)
   Genes: Tetragenococcus_koreensis_NBRC_106072__.RAST.CDS.201 and unknown gene and Tetragenococcus_koreensis_NBRC_106072__.RAST.CDS.523 and Tetragenococcus_koreensis_NBRC_106072__.RAST.CDS.525
Subsystem: Biotin metabolism

1. 4-carboxymuconolactone decarboxylase, EC 4.1.1.44
   2-Carboxy-2,5-dihydro-5-oxofuran-2-acetate + H+ → 5-Oxo-4,5-dihydrofuran-2-acetate + CO2  (cytosol)
   Genes: Tetragenococcus_koreensis_NBRC_106072__.RAST.CDS.1704
Subsystem: Benzoate degradation

1. Coproporphyrinogen Oxidase (O2 Required), EC 1.3.3.3
   Coproporphyrinogen III + 2 H+ + O2 → 2 CO2 + 2 H2O + Protoporphyrinogen IX  (cytosol)
   Genes: Tetragenococcus_koreensis_NBRC_106072__.RAST.CDS.819
Subsystem: Heme synthesis

1. glucosyltransferase III (LPS core synthesis), EC 2.4.1.-
   glucosyl-galactosyl-glucosyl-inner core oligosaccharide lipid A + UDPglucose → glucosyl-glucosyl-galactosyl-glucosyl-inner core oligosaccharide lipid A + H+ + UDP  (cytosol)
   Genes: Tetragenococcus_koreensis_NBRC_106072__.RAST.CDS.306
Subsystem: Lipopolysaccharide biosynthesis

1. Glutamyl-tRNA synthetase, EC 6.1.1.17
   ATP + L-glutamate + tRNA (Glu) → AMP + L-Glutamyl-tRNA(Glu) + Diphosphate  (cytosol)
   Genes: Tetragenococcus_koreensis_NBRC_106072__.RAST.CDS.256
Subsystem: tRNA Charging

1. Carboxylic Acid Dissociation, EC 4.2.1.1
   CO2 + H2O ⇌ H+ + Bicarbonate  (cytosol)
Subsystem: Miscellaneous

1. histidinol-phosphatase, EC 3.1.3.15
   H2O + L-Histidinol phosphate → L-Histidinol + phosphate  (cytosol)
   Genes: Tetragenococcus_koreensis_NBRC_106072__.RAST.CDS.1556
2. Imidazole Acetaldeyde Dehydrogenase, EC 1.2.1.3
   H2O + imidazole-4-acetaldehyde + NAD+ → 2 H+ + imidazol-4-ylacetate + NADH  (cytosol)
   Genes: Tetragenococcus_koreensis_NBRC_106072__.RAST.CDS.2213 or Tetragenococcus_koreensis_NBRC_106072__.RAST.CDS.840
Subsystem: Histidine metabolism

1. Oxaloacetate Decarboxylase, EC 1.1.1.38, 1.1.1.40, 4.1.1.-, 4.1.1.3
   H+ + Oxaloacetate → CO2 + Pyruvate  (cytosol)
   Genes: Tetragenococcus_koreensis_NBRC_106072__.RAST.CDS.2209 or Tetragenococcus_koreensis_NBRC_106072__.RAST.CDS.2212
2. ATP:(R)-Glycerate 3-Phosphotransferase Ec:2.7.1.31
   ATP + D-glycerate → 3-Phospho-D-glycerate + ADP + H+  (cytosol)
   Genes: Tetragenococcus_koreensis_NBRC_106072__.RAST.CDS.638
Subsystem: Unassigned

1. phosphonoacetaldehyde hydrolase, EC 3.11.1.1
   H2O + Phosphonoacetaldehyde → Acetaldehyde + phosphate  (cytosol)
   Genes: Tetragenococcus_koreensis_NBRC_106072__.RAST.CDS.1745
Subsystem: Aminophosphonate metabolism

1. Inorganic Diphosphatase, EC 3.6.1.1
   H2O + Diphosphate → H+ + 2 phosphate  (cytosol)
   Genes: Tetragenococcus_koreensis_NBRC_106072__.RAST.CDS.1348
Subsystem: Oxidative phosphorylation

1. raffinose hydrolyzing enzyme, EC 3.2.1.26
   H2O + Raffinose → D-Fructose + Melibiose  (cytosol)
   Genes: Tetragenococcus_koreensis_NBRC_106072__.RAST.CDS.430
Subsystem: Plant polysaccharide degradation

1. RE1944, EC 2.3.1.65
   ATP + Lipoate ⇌ lipoyl-AMP(1-) + Diphosphate  (cytosol)
   Genes: Tetragenococcus_koreensis_NBRC_106072__.RAST.CDS.102 or Tetragenococcus_koreensis_NBRC_106072__.RAST.CDS.2475
Subsystem: Lipoate metabolism

1. Peptide-methionine thioredoxin-disulfide S-oxidoreductase
   H2O + Peptide-L-methionine + Oxidized thioredoxin ⇌ Peptide-L-methionine (R)-S-oxide + Reduced thioredoxin  (cytosol)
   Genes: Tetragenococcus_koreensis_NBRC_106072__.RAST.CDS.1644
Subsystem: Others

1. Thioredoxin reductase (EC 1.8.1.9)
   H+ + NADPH + Oxidized thioredoxin ⇌ NADP+ + Reduced thioredoxin  (cytosol)
   Genes: Tetragenococcus_koreensis_NBRC_106072__.RAST.CDS.353 or Tetragenococcus_koreensis_NBRC_106072__.RAST.CDS.2449 or Tetragenococcus_koreensis_NBRC_106072__.RAST.CDS.1830
Subsystem: Sulfur metabolism